Organism: Emiliania huxleyi CCMP1516. Proteins placed by automatic annotation (unreviewed entries).

Other members. Genes: EMIHUDRAFT_74668 (A0A0D3JF17)

Pathway: L-lysine degradation via saccharopine pathway (amino-acid degradation) in Emiliania huxleyi CCMP1516.
